Fatty acid and lipid metabolism

Organism: Vicia faba var. faba
Source: Plant Reactome R-VFA-3906998; GO: lipid metabolic process (GO:0006629)

Inferred computationally, by protein orthology, from the curated rice pathway; names of forms and residue numbers follow that pathway's proteins.

Parent pathway: Metabolism and regulation
Contains the pathways:
- Choline biosynthesis I (followed by: Choline biosynthesis III)
- Choline biosynthesis III
- Acyl-CoA synthetase pathway
- Cholesterol biosynthesis I
- Cholesterol biosynthesis II (via 24,25-dihydrolanosterol)
- Cholesterol biosynthesis III (via desmosterol)
- Glycolipid desaturation
- Lipid-A-precursor biosynthesis
- Cardiolipin biosynthesis
- Phospholipid biosynthesis I
- Sphingolipid metabolism

Participating genes (sub-pathways included) (78): Vfaba.Hedin2.R1.1g000240, Vfaba.Hedin2.R1.1g023920, Vfaba.Hedin2.R1.1g031760, Vfaba.Hedin2.R1.1g110000, Vfaba.Hedin2.R1.1g117640, Vfaba.Hedin2.R1.1g122240, Vfaba.Hedin2.R1.1g123200, Vfaba.Hedin2.R1.1g161120, Vfaba.Hedin2.R1.1g170320, Vfaba.Hedin2.R1.1g198600, Vfaba.Hedin2.R1.1g198640, Vfaba.Hedin2.R1.1g226040, Vfaba.Hedin2.R1.1g227680, Vfaba.Hedin2.R1.1g289360, Vfaba.Hedin2.R1.1g310480, Vfaba.Hedin2.R1.1g321560, Vfaba.Hedin2.R1.1g352040, Vfaba.Hedin2.R1.1g379720, Vfaba.Hedin2.R1.1g396840, Vfaba.Hedin2.R1.1g421120, Vfaba.Hedin2.R1.1g437320, Vfaba.Hedin2.R1.1g447080, Vfaba.Hedin2.R1.1g454120, Vfaba.Hedin2.R1.1g454720, Vfaba.Hedin2.R1.1g475320, Vfaba.Hedin2.R1.1g478240, Vfaba.Hedin2.R1.1g488840, Vfaba.Hedin2.R1.1g489320, Vfaba.Hedin2.R1.2g002680, Vfaba.Hedin2.R1.2g004520, Vfaba.Hedin2.R1.2g010400, Vfaba.Hedin2.R1.2g056360, Vfaba.Hedin2.R1.2g096080, Vfaba.Hedin2.R1.2g100880, Vfaba.Hedin2.R1.2g103080, Vfaba.Hedin2.R1.2g109880, Vfaba.Hedin2.R1.2g208800, Vfaba.Hedin2.R1.2g253520, Vfaba.Hedin2.R1.2g266000, Vfaba.Hedin2.R1.3g006760, Vfaba.Hedin2.R1.3g027280, Vfaba.Hedin2.R1.3g032120, Vfaba.Hedin2.R1.3g125560, Vfaba.Hedin2.R1.3g126760, Vfaba.Hedin2.R1.3g129560, Vfaba.Hedin2.R1.3g129600, Vfaba.Hedin2.R1.3g129640, Vfaba.Hedin2.R1.3g129720, Vfaba.Hedin2.R1.3g129760, Vfaba.Hedin2.R1.3g129840, Vfaba.Hedin2.R1.3g160760, Vfaba.Hedin2.R1.3g188280, Vfaba.Hedin2.R1.3g222720, Vfaba.Hedin2.R1.3g229040, Vfaba.Hedin2.R1.4g024560, Vfaba.Hedin2.R1.4g069960, Vfaba.Hedin2.R1.4g099560, Vfaba.Hedin2.R1.4g226760, Vfaba.Hedin2.R1.5g000920, Vfaba.Hedin2.R1.5g000960, Vfaba.Hedin2.R1.5g026840, Vfaba.Hedin2.R1.5g051760, Vfaba.Hedin2.R1.5g109920, Vfaba.Hedin2.R1.5g113560, Vfaba.Hedin2.R1.5g124000, Vfaba.Hedin2.R1.6g050400, Vfaba.Hedin2.R1.6g050480, Vfaba.Hedin2.R1.6g093480, Vfaba.Hedin2.R1.6g121960, Vfaba.Hedin2.R1.6g127080, Vfaba.Hedin2.R1.6g156080, Vfaba.Hedin2.R1.6g178680, Vfaba.Hedin2.R1.6g200120, Vfaba.Hedin2.R1.Ung020880, Vfaba.Hedin2.R1.Ung029240, Vfaba.Hedin2.R1.Ung056760, Vfaba.Hedin2.R1.Ung056800, Vfaba.Hedin2.R1.Ung057960